MapMan bin: Protein biosynthesis > organelle machinery > translation initiation > initiation factor (IF-3)
Species: Sorghum bicolor
Database: MapMan bin assignment (PLAZA 5.0)
Identifier: 17.7.3.4
Parent bin: Protein biosynthesis > organelle machinery > translation initiation

Genes assigned to this bin (2):
- LOC8071523 (translation initiation factor IF3-1, mitochondrial)
- LOC8082736 (translation initiation factor IF3-4, chloroplastic)
